Vitamin B6 metabolism - Rubrobacter radiotolerans
KEGG pathway rrd00750
Organism: Rubrobacter radiotolerans (Prokaryotes > Bacteria > Actinomycetota > Rubrobacter)
Genes are placed on KEGG's reference pathway by orthology. The organism may not use every step.
Class: Metabolism > Metabolism of cofactors and vitamins

## Reactions
  Pyridoxine phosphate => Pyridoxal phosphate. Pyridoxine phosphate + Oxygen <=> Hydrogen peroxide + Pyridoxal phosphate (R00278, EC 1.4.3.5). Catalysed by pyridoxamine 5'-phosphate oxidase: RradSPS_2066.
  D-Ribose 5-phosphate + D-Glyceraldehyde 3-phosphate + L-Glutamine => Pyridoxal phosphate. D-Ribose 5-phosphate + D-Glyceraldehyde 3-phosphate + L-Glutamine <=> Pyridoxal phosphate + L-Glutamate + 3 H2O + Orthophosphate (R10089, EC 4.3.3.6). Catalysed by pyridoxal 5'-phosphate synthase pdxS subunit: RradSPS_1292; pyridoxal 5'-phosphate synthase pdxT subunit: RradSPS_1293.
  O-Phospho-4-hydroxy-L-threonine => 4-Hydroxy-L-threonine. O-Phospho-4-hydroxy-L-threonine + H2O <=> 4-Hydroxy-L-threonine + Orthophosphate (R05086, EC 4.2.3.1). Catalysed by threonine synthase: RradSPS_0227.
  Pyridoxal => Pyridoxal phosphate. ATP + Pyridoxal <=> ADP + Pyridoxal phosphate (R00174, EC 2.7.1.35). Catalysed by pyridoxine kinase: RradSPS_2235.
  Pyridoxine <=> Pyridoxal. Pyridoxine + Oxygen <=> Pyridoxal + Hydrogen peroxide (R01711, EC 1.4.3.5). Catalysed by pyridoxamine 5'-phosphate oxidase: RradSPS_2066.
  Pyridoxine => Pyridoxine phosphate. ATP + Pyridoxine <=> ADP + Pyridoxine phosphate (R01909, EC 2.7.1.35). Catalysed by pyridoxine kinase: RradSPS_2235.
  Pyridoxamine phosphate => Pyridoxal phosphate. Pyridoxamine phosphate + H2O + Oxygen <=> Pyridoxal phosphate + Ammonia + Hydrogen peroxide (R00277, EC 1.4.3.5). Catalysed by pyridoxamine 5'-phosphate oxidase: RradSPS_2066.
  Pyridoxamine <=> Pyridoxal. Pyridoxamine + H2O + Oxygen <=> Pyridoxal + Ammonia + Hydrogen peroxide (R01710, EC 1.4.3.5). Catalysed by pyridoxamine 5'-phosphate oxidase: RradSPS_2066.
  Pyridoxamine => Pyridoxamine phosphate. ATP + Pyridoxamine <=> ADP + Pyridoxamine phosphate (R02493, EC 2.7.1.35). Catalysed by pyridoxine kinase: RradSPS_2235.

## Modules complete in this genome
  Pyridoxal phosphate biosynthesis, R5P + glyceraldehyde-3P + glutamine => pyridoxal-P (M00916)
